A KEGG organism pathway
Organism: Eleginops maclovinus (Patagonian blennie) (Eukaryotes > Animals > Fishes > other Teleostei)
Derived from the reference map by orthology, which does not show that the pathway is active here.

Genes:
* cdk7 (134874261): cyclin-dependent kinase 7 [K02202; EC 2.7.11.22, 2.7.11.23]
* tbp (134862669): TATA-box-binding protein [K03120]
* 134871080: uncharacterized protein LOC134871080 [K03120]
* tbpl1 (134876773): TATA box-binding protein-like 1 [K03120]
* tbpl2 (134881219): TATA box-binding protein-like 2 isoform X1 [K03120]
* gtf2a1l (134858635): transcription initiation factor TFIIA large subunit [K03122]
* gtf2a1 (134876742): transcription initiation factor TFIIA large subunit [K03122]
* gtf2a2 (134863662): transcription initiation factor TFIIA small subunit [K03123]
* gtf2b (134865786): transcription initiation factor TFIIB [K03124]
* taf1 (134871831): transcription initiation factor TFIID subunit 1 isoform X1 [K03125; EC 2.3.1.48, 2.7.11.1]
* taf12 (134861678): transcription initiation factor TFIID subunit 12 [K03126]
* taf13 (134869292): transcription initiation factor TFIID subunit 13 [K03127]
* taf2 (134862156): LOW QUALITY PROTEIN: transcription initiation factor TFIID subunit 2 [K03128]
* 134860053: transcription initiation factor TFIID subunit 4-like [K03129]
* 134863758: transcription initiation factor TFIID subunit 4 isoform X1 [K03129]
* 134867655: transcription initiation factor TFIID subunit 4-like isoform X1 [K03129]
* taf4b (134869922): transcription initiation factor TFIID subunit 4 isoform X1 [K03129]
* 134882660: transcription initiation factor TFIID subunit 4-like [K03129]
* taf5l (134864762): LOW QUALITY PROTEIN: TAF5-like RNA polymerase II p300/CBP-associated factor-associated factor 65 kDa subunit 5L [K03130]
* taf5 (134865179): transcription initiation factor TFIID subunit 5 [K03130]
* taf6 (134871555): transcription initiation factor TFIID subunit 6 [K03131]
* taf6l (134875650): TAF6-like RNA polymerase II p300/CBP-associated factor-associated factor 65 kDa subunit 6L [K03131]
* taf7 (134859521): transcription initiation factor TFIID subunit 7 [K03132]
* taf10 (134870916): transcription initiation factor TFIID subunit 10 [K03134]
* taf11 (134868511): transcription initiation factor TFIID subunit 11 [K03135]
* gtf2e1 (134867773): transcription initiation factor TFIIE subunit alpha [K03136]
* gtf2e2 (134864310): transcription initiation factor TFIIE subunit beta [K03137]
* gtf2f1 (134877585): transcription initiation factor TFIIF subunit alpha [K03138]
* gtf2f2a (134863122): transcription initiation factor TFIIF subunit beta [K03139; EC 5.6.2.-]
* 134867224: transcription initiation factor TFIIF subunit beta [K03139; EC 5.6.2.-]
* gtf2h1 (134877183): transcription initiation factor TFIIH subunit 1 [K03141]
* gtf2h2 (134873164): transcription initiation factor TFIIH subunit 2 [K03142]
* gtf2h4 (134874661): transcription initiation factor TFIIH subunit 4 [K03144]
* ccnh (134873657): cyclin H [K06634]
* mnat1 (134881275): CDK-activating kinase assembly factor MAT1 [K10842]
* ercc3 (134863749): general transcription and DNA repair factor IIH helicase subunit XPB [K10843; EC 5.6.2.4]
* ercc2 (134880732): general transcription and DNA repair factor IIH helicase subunit XPD [K10844; EC 5.6.2.3]
* gtf2h5 (134876814): TFIIH basal transcription factor complex TTD-A subunit [K10845]
* taf9 (134871968): transcription initiation factor TFIID subunit 9 [K14535]
* 134867041: transcription initiation factor TFIID subunit 8 [K14649]
* taf3 (134882715): transcription initiation factor TFIID subunit 3 [K14650]

This pathway is Basal transcription factors - Eleginops maclovinus (Patagonian blennie).
KEGG pathway emac03022
Class: Genetic Information Processing > Transcription
